Organism: Musa acuminata
Source: MapMan bin assignment (PLAZA 5.0)

Genes assigned to this bin (1):
- Ma08_g28190

MapMan bin: Lipid metabolism > lipid A biosynthesis > UDP-N-acetylglucosamine O-acyltransferase (LpxA)
Identifier: 5.6.1
Parent bin: Lipid metabolism > lipid A biosynthesis
